RNA degradation - Microbulbifer aggregans
KEGG pathway micc03018
Organism: Microbulbifer aggregans (Prokaryotes > Bacteria > other Gammaproteobacteria > Microbulbifer)
Projected from a reference pathway through KEGG orthologs, so not all of it need apply to this organism.
Class: Genetic Information Processing > Folding, sorting and degradation

The correct processing, quality control and turnover of cellular RNA molecules are critical to many aspects in the expression of genetic information. In eukaryotes, two major pathways of mRNA decay exist and both pathways are initiated by poly(A) shortening of the mRNA. In the 5' to 3' pathway, this is followed by decapping which then permits the 5' to 3' exonucleolytic degradation of transcripts. In the 3' to 5' pathway, the exosome, a large multisubunit complex, plays a key role. The exosome exists in archaeal cells, too. In bacteria, endoribonuclease E, a key enzyme involved in RNA decay and processing, organizes a protein complex called degradosome. RNase E or R interacts with the phosphate-dependent exoribonuclease polynucleotide phosphorylase, DEAD-box helicases, and additional factors in the RNA-degrading complex.

Genes
- rppH (AUP74_00481): RNA pyrophosphohydrolase [K08311; EC 3.6.1.-]
- rne (AUP74_02640): Ribonuclease E [K08300; EC 3.1.26.12]
- rhlB (AUP74_00026): ATP-dependent RNA helicase RhlB [K03732; EC 5.6.2.7]
- eno (AUP74_02034): Enolase [K01689; EC 4.2.1.11]
- pnp (AUP74_01658): Polyribonucleotide nucleotidyltransferase [K00962; EC 2.7.7.8]
- rhlE (AUP74_00426): ATP-dependent RNA helicase RhlE [K11927; EC 5.6.2.7]
- rnr (AUP74_01199): Ribonuclease R [K12573; EC 3.1.13.1]
- deaD (AUP74_01804): ATP-dependent RNA helicase DeaD [K05592; EC 5.6.2.7]
- recQ (AUP74_02110): ATP-dependent DNA helicase RecQ [K03654; EC 5.6.2.4]
- AUP74_01124: hypothetical protein [K03628]
- dnaK (AUP74_01605): Chaperone protein DnaK [K04043]
- groL (AUP74_01937): 60 kDa chaperonin [K04077; EC 5.6.1.7]
- hfq (AUP74_01179): RNA-binding protein Hfq [K03666]
- ppk (AUP74_00361): Polyphosphate kinase [K00937; EC 2.7.4.1]
- AUP74_00343: Polyphosphate kinase 2 (PPK2) [K22468; EC 2.7.4.34]
- pcnB (AUP74_01668): Poly(A) polymerase I precursor [K00970; EC 2.7.7.19]
